# Coenzyme metabolism > coenzyme A biosynthesis > phosphopantothenoylcysteine synthetase

Organism: Cucumis sativus
Source: MapMan bin assignment (MapMan store resource 536)

Genes assigned to this bin (1):
- csav3_6g035700

Identifier: 7.4.3
Parent bin: Coenzyme metabolism > coenzyme A biosynthesis
